Organism: Oryza sativa Indica Group
Source: PlantRegMap (part 3 of 9)
Method: promoter scan with the factor's binding motif, no further support

Genes with the motif in their promoter, continued:
BGIOSGA008861, BGIOSGA008863, BGIOSGA008866, BGIOSGA008869, BGIOSGA008870, BGIOSGA008871, BGIOSGA008873, BGIOSGA008874, BGIOSGA008877, BGIOSGA008879, BGIOSGA008883, BGIOSGA008885, BGIOSGA008886, BGIOSGA008888, BGIOSGA008889, BGIOSGA008890, BGIOSGA008894, BGIOSGA008896, BGIOSGA008899, BGIOSGA008901, BGIOSGA008905, BGIOSGA008906, BGIOSGA008907, BGIOSGA008908, BGIOSGA008909,
BGIOSGA008911, BGIOSGA008912, BGIOSGA008913, BGIOSGA008915, BGIOSGA008920, BGIOSGA008921, BGIOSGA008925, BGIOSGA008928, BGIOSGA008930, BGIOSGA008931, BGIOSGA008934, BGIOSGA008937, BGIOSGA008938, BGIOSGA008940, BGIOSGA008943, BGIOSGA008944, BGIOSGA008945, BGIOSGA008951, BGIOSGA008954, BGIOSGA008958, BGIOSGA008960, BGIOSGA008963, BGIOSGA008964, BGIOSGA008965, BGIOSGA008967,
BGIOSGA008974, BGIOSGA008976, BGIOSGA008980, BGIOSGA008982, BGIOSGA008984, BGIOSGA008985, BGIOSGA008987, BGIOSGA008988, BGIOSGA008989, BGIOSGA008993, BGIOSGA008994, BGIOSGA008995, BGIOSGA008997, BGIOSGA008998, BGIOSGA008999, BGIOSGA009000, BGIOSGA009003, BGIOSGA009005, BGIOSGA009007, BGIOSGA009009, BGIOSGA009010, BGIOSGA009014, BGIOSGA009015, BGIOSGA009018, BGIOSGA009019,
BGIOSGA009020, BGIOSGA009021, BGIOSGA009023, BGIOSGA009026, BGIOSGA009030, BGIOSGA009032, BGIOSGA009033, BGIOSGA009036, BGIOSGA009042, BGIOSGA009045, BGIOSGA009047, BGIOSGA009051, BGIOSGA009053, BGIOSGA009054, BGIOSGA009055, BGIOSGA009056, BGIOSGA009057, BGIOSGA009058, BGIOSGA009059, BGIOSGA009061, BGIOSGA009062, BGIOSGA009071, BGIOSGA009076, BGIOSGA009077, BGIOSGA009078,
BGIOSGA009081, BGIOSGA009083, BGIOSGA009086, BGIOSGA009087, BGIOSGA009088, BGIOSGA009089, BGIOSGA009091, BGIOSGA009094, BGIOSGA009097, BGIOSGA009098, BGIOSGA009103, BGIOSGA009105, BGIOSGA009107, BGIOSGA009109, BGIOSGA009111, BGIOSGA009112, BGIOSGA009113, BGIOSGA009114, BGIOSGA009120, BGIOSGA009124, BGIOSGA009125, BGIOSGA009129, BGIOSGA009130, BGIOSGA009133, BGIOSGA009135,
BGIOSGA009136, BGIOSGA009141, BGIOSGA009143, BGIOSGA009149, BGIOSGA009151, BGIOSGA009152, BGIOSGA009154, BGIOSGA009155, BGIOSGA009156, BGIOSGA009161, BGIOSGA009163, BGIOSGA009165, BGIOSGA009166, BGIOSGA009168, BGIOSGA009171, BGIOSGA009172, BGIOSGA009175, BGIOSGA009176, BGIOSGA009178, BGIOSGA009180, BGIOSGA009181, BGIOSGA009183, BGIOSGA009185, BGIOSGA009189, BGIOSGA009190,
BGIOSGA009191, BGIOSGA009192, BGIOSGA009193, BGIOSGA009194, BGIOSGA009196, BGIOSGA009198, BGIOSGA009199, BGIOSGA009200, BGIOSGA009201, BGIOSGA009202, BGIOSGA009203, BGIOSGA009204, BGIOSGA009205, BGIOSGA009207, BGIOSGA009208, BGIOSGA009210, BGIOSGA009212, BGIOSGA009215, BGIOSGA009217, BGIOSGA009221, BGIOSGA009222, BGIOSGA009223, BGIOSGA009224, BGIOSGA009225, BGIOSGA009226,
BGIOSGA009227, BGIOSGA009228, BGIOSGA009229, BGIOSGA009231, BGIOSGA009232, BGIOSGA009233, BGIOSGA009235, BGIOSGA009237, BGIOSGA009238, BGIOSGA009240, BGIOSGA009242, BGIOSGA009244, BGIOSGA009245, BGIOSGA009252, BGIOSGA009259, BGIOSGA009264, BGIOSGA009265, BGIOSGA009266, BGIOSGA009267, BGIOSGA009272, BGIOSGA009273, BGIOSGA009275, BGIOSGA009276, BGIOSGA009277, BGIOSGA009278,
BGIOSGA009279, BGIOSGA009281, BGIOSGA009282, BGIOSGA009284, BGIOSGA009286, BGIOSGA009288, BGIOSGA009289, BGIOSGA009292, BGIOSGA009294, BGIOSGA009296, BGIOSGA009297, BGIOSGA009299, BGIOSGA009300, BGIOSGA009301, BGIOSGA009302, BGIOSGA009305, BGIOSGA009306, BGIOSGA009308, BGIOSGA009309, BGIOSGA009310, BGIOSGA009313, BGIOSGA009314, BGIOSGA009317, BGIOSGA009318, BGIOSGA009319,
BGIOSGA009321, BGIOSGA009324, BGIOSGA009327, BGIOSGA009329, BGIOSGA009331, BGIOSGA009332, BGIOSGA009335, BGIOSGA009336, BGIOSGA009338, BGIOSGA009339, BGIOSGA009342, BGIOSGA009343, BGIOSGA009344, BGIOSGA009351, BGIOSGA009352, BGIOSGA009357, BGIOSGA009363, BGIOSGA009364, BGIOSGA009377, BGIOSGA009379, BGIOSGA009380, BGIOSGA009382, BGIOSGA009383, BGIOSGA009384, BGIOSGA009387,
BGIOSGA009389, BGIOSGA009392, BGIOSGA009394, BGIOSGA009395, BGIOSGA009396, BGIOSGA009398, BGIOSGA009399, BGIOSGA009400, BGIOSGA009402, BGIOSGA009403, BGIOSGA009406, BGIOSGA009407, BGIOSGA009408, BGIOSGA009410, BGIOSGA009412, BGIOSGA009413, BGIOSGA009414, BGIOSGA009416, BGIOSGA009418, BGIOSGA009419, BGIOSGA009421, BGIOSGA009423, BGIOSGA009426, BGIOSGA009427, BGIOSGA009429,
BGIOSGA009430, BGIOSGA009435, BGIOSGA009439, BGIOSGA009440, BGIOSGA009442, BGIOSGA009443, BGIOSGA009444, BGIOSGA009445, BGIOSGA009446, BGIOSGA009448, BGIOSGA009456, BGIOSGA009457, BGIOSGA009458, BGIOSGA009460, BGIOSGA009465, BGIOSGA009470, BGIOSGA009476, BGIOSGA009480, BGIOSGA009484, BGIOSGA009488, BGIOSGA009489, BGIOSGA009493, BGIOSGA009501, BGIOSGA009503, BGIOSGA009506,
BGIOSGA009508, BGIOSGA009509, BGIOSGA009511, BGIOSGA009512, BGIOSGA009514, BGIOSGA009516, BGIOSGA009517, BGIOSGA009522, BGIOSGA009525, BGIOSGA009527, BGIOSGA009535, BGIOSGA009536, BGIOSGA009537, BGIOSGA009539, BGIOSGA009540, BGIOSGA009541, BGIOSGA009542, BGIOSGA009543, BGIOSGA009544, BGIOSGA009545, BGIOSGA009546, BGIOSGA009551, BGIOSGA009553, BGIOSGA009554, BGIOSGA009555,
BGIOSGA009558, BGIOSGA009559, BGIOSGA009560, BGIOSGA009561, BGIOSGA009563, BGIOSGA009564, BGIOSGA009570, BGIOSGA009571, BGIOSGA009572, BGIOSGA009576, BGIOSGA009579, BGIOSGA009580, BGIOSGA009581, BGIOSGA009583, BGIOSGA009585, BGIOSGA009587, BGIOSGA009592, BGIOSGA009593, BGIOSGA009595, BGIOSGA009598, BGIOSGA009599, BGIOSGA009600, BGIOSGA009604, BGIOSGA009606, BGIOSGA009607,
BGIOSGA009609, BGIOSGA009612, BGIOSGA009613, BGIOSGA009614, BGIOSGA009616, BGIOSGA009617, BGIOSGA009618, BGIOSGA009619, BGIOSGA009620, BGIOSGA009622, BGIOSGA009623, BGIOSGA009624, BGIOSGA009625, BGIOSGA009626, BGIOSGA009627, BGIOSGA009629, BGIOSGA009631, BGIOSGA009634, BGIOSGA009635, BGIOSGA009636, BGIOSGA009638, BGIOSGA009639, BGIOSGA009642, BGIOSGA009643, BGIOSGA009645,
BGIOSGA009647, BGIOSGA009648, BGIOSGA009649, BGIOSGA009650, BGIOSGA009652, BGIOSGA009654, BGIOSGA009655, BGIOSGA009660, BGIOSGA009662, BGIOSGA009663, BGIOSGA009665, BGIOSGA009668, BGIOSGA009669, BGIOSGA009670, BGIOSGA009671, BGIOSGA009672, BGIOSGA009675, BGIOSGA009677, BGIOSGA009678, BGIOSGA009679, BGIOSGA009680, BGIOSGA009681, BGIOSGA009682, BGIOSGA009683, BGIOSGA009684,
BGIOSGA009687, BGIOSGA009689, BGIOSGA009693, BGIOSGA009694, BGIOSGA009695, BGIOSGA009698, BGIOSGA009699, BGIOSGA009701, BGIOSGA009702, BGIOSGA009703, BGIOSGA009705, BGIOSGA009706, BGIOSGA009707, BGIOSGA009710, BGIOSGA009715, BGIOSGA009716, BGIOSGA009717, BGIOSGA009722, BGIOSGA009724, BGIOSGA009725, BGIOSGA009727, BGIOSGA009730, BGIOSGA009733, BGIOSGA009734, BGIOSGA009736,
BGIOSGA009737, BGIOSGA009738, BGIOSGA009739, BGIOSGA009740, BGIOSGA009748, BGIOSGA009752, BGIOSGA009754, BGIOSGA009759, BGIOSGA009761, BGIOSGA009763, BGIOSGA009766, BGIOSGA009767, BGIOSGA009771, BGIOSGA009772, BGIOSGA009773, BGIOSGA009776, BGIOSGA009778, BGIOSGA009779, BGIOSGA009780, BGIOSGA009781, BGIOSGA009784, BGIOSGA009786, BGIOSGA009789, BGIOSGA009790, BGIOSGA009791,
BGIOSGA009792, BGIOSGA009793, BGIOSGA009797, BGIOSGA009798, BGIOSGA009801, BGIOSGA009803, BGIOSGA009805, BGIOSGA009806, BGIOSGA009807, BGIOSGA009808, BGIOSGA009809, BGIOSGA009810, BGIOSGA009813, BGIOSGA009815, BGIOSGA009817, BGIOSGA009821, BGIOSGA009822, BGIOSGA009823, BGIOSGA009824, BGIOSGA009825, BGIOSGA009826, BGIOSGA009827, BGIOSGA009828, BGIOSGA009829, BGIOSGA009831,
BGIOSGA009832, BGIOSGA009834, BGIOSGA009835, BGIOSGA009837, BGIOSGA009838, BGIOSGA009839, BGIOSGA009840, BGIOSGA009842, BGIOSGA009843, BGIOSGA009844, BGIOSGA009845, BGIOSGA009846, BGIOSGA009848, BGIOSGA009852, BGIOSGA009853, BGIOSGA009854, BGIOSGA009855, BGIOSGA009856, BGIOSGA009859, BGIOSGA009863, BGIOSGA009864, BGIOSGA009865, BGIOSGA009868, BGIOSGA009872, BGIOSGA009873,
BGIOSGA009876, BGIOSGA009879, BGIOSGA009882, BGIOSGA009884, BGIOSGA009889, BGIOSGA009890, BGIOSGA009892, BGIOSGA009894, BGIOSGA009895, BGIOSGA009897, BGIOSGA009898, BGIOSGA009900, BGIOSGA009903, BGIOSGA009905, BGIOSGA009908, BGIOSGA009909, BGIOSGA009910, BGIOSGA009911, BGIOSGA009915, BGIOSGA009918, BGIOSGA009919, BGIOSGA009923, BGIOSGA009924, BGIOSGA009928, BGIOSGA009933,
BGIOSGA009935, BGIOSGA009936, BGIOSGA009939, BGIOSGA009942, BGIOSGA009943, BGIOSGA009945, BGIOSGA009949, BGIOSGA009951, BGIOSGA009953, BGIOSGA009954, BGIOSGA009957, BGIOSGA009958, BGIOSGA009960, BGIOSGA009961, BGIOSGA009962, BGIOSGA009963, BGIOSGA009964, BGIOSGA009966, BGIOSGA009967, BGIOSGA009969, BGIOSGA009970, BGIOSGA009971, BGIOSGA009974, BGIOSGA009975, BGIOSGA009979,
BGIOSGA009983, BGIOSGA009984, BGIOSGA009985, BGIOSGA009987, BGIOSGA009990, BGIOSGA009992, BGIOSGA009993, BGIOSGA009994, BGIOSGA010000, BGIOSGA010002, BGIOSGA010009, BGIOSGA010010, BGIOSGA010011, BGIOSGA010012, BGIOSGA010015, BGIOSGA010018, BGIOSGA010022, BGIOSGA010025, BGIOSGA010028, BGIOSGA010029, BGIOSGA010032, BGIOSGA010033, BGIOSGA010036, BGIOSGA010040, BGIOSGA010045,
BGIOSGA010046, BGIOSGA010047, BGIOSGA010048, BGIOSGA010049, BGIOSGA010053, BGIOSGA010054, BGIOSGA010057, BGIOSGA010063, BGIOSGA010064, BGIOSGA010065, BGIOSGA010068, BGIOSGA010076, BGIOSGA010078, BGIOSGA010079, BGIOSGA010081, BGIOSGA010082, BGIOSGA010083, BGIOSGA010084, BGIOSGA010086, BGIOSGA010087, BGIOSGA010088, BGIOSGA010089, BGIOSGA010093, BGIOSGA010095, BGIOSGA010097,
BGIOSGA010099, BGIOSGA010100, BGIOSGA010101, BGIOSGA010102, BGIOSGA010104, BGIOSGA010105, BGIOSGA010106, BGIOSGA010108, BGIOSGA010109, BGIOSGA010110, BGIOSGA010113, BGIOSGA010118, BGIOSGA010119, BGIOSGA010122, BGIOSGA010123, BGIOSGA010124, BGIOSGA010125, BGIOSGA010127, BGIOSGA010128, BGIOSGA010132, BGIOSGA010134, BGIOSGA010135, BGIOSGA010136, BGIOSGA010137, BGIOSGA010141,
BGIOSGA010142, BGIOSGA010143, BGIOSGA010144, BGIOSGA010145, BGIOSGA010147, BGIOSGA010149, BGIOSGA010154, BGIOSGA010159, BGIOSGA010161, BGIOSGA010165, BGIOSGA010166, BGIOSGA010167, BGIOSGA010171, BGIOSGA010175, BGIOSGA010178, BGIOSGA010188, BGIOSGA010193, BGIOSGA010194, BGIOSGA010195, BGIOSGA010196, BGIOSGA010197, BGIOSGA010198, BGIOSGA010200, BGIOSGA010203, BGIOSGA010205,
BGIOSGA010206, BGIOSGA010208, BGIOSGA010211, BGIOSGA010213, BGIOSGA010214, BGIOSGA010219, BGIOSGA010220, BGIOSGA010223, BGIOSGA010224, BGIOSGA010225, BGIOSGA010227, BGIOSGA010233, BGIOSGA010234, BGIOSGA010236, BGIOSGA010238, BGIOSGA010240, BGIOSGA010244, BGIOSGA010245, BGIOSGA010248, BGIOSGA010249, BGIOSGA010250, BGIOSGA010251, BGIOSGA010253, BGIOSGA010255, BGIOSGA010256,
BGIOSGA010262, BGIOSGA010264, BGIOSGA010266, BGIOSGA010267, BGIOSGA010269, BGIOSGA010272, BGIOSGA010273, BGIOSGA010274, BGIOSGA010277, BGIOSGA010279, BGIOSGA010282, BGIOSGA010283, BGIOSGA010285, BGIOSGA010290, BGIOSGA010292, BGIOSGA010295, BGIOSGA010296, BGIOSGA010298, BGIOSGA010299, BGIOSGA010300, BGIOSGA010304, BGIOSGA010305, BGIOSGA010306, BGIOSGA010308, BGIOSGA010317,
BGIOSGA010322, BGIOSGA010325, BGIOSGA010327, BGIOSGA010328, BGIOSGA010329, BGIOSGA010333, BGIOSGA010334, BGIOSGA010340, BGIOSGA010341, BGIOSGA010342, BGIOSGA010343, BGIOSGA010344, BGIOSGA010345, BGIOSGA010346, BGIOSGA010348, BGIOSGA010349, BGIOSGA010352, BGIOSGA010353, BGIOSGA010354, BGIOSGA010355, BGIOSGA010356, BGIOSGA010360, BGIOSGA010361, BGIOSGA010362, BGIOSGA010365,
BGIOSGA010371, BGIOSGA010374, BGIOSGA010375, BGIOSGA010377, BGIOSGA010379, BGIOSGA010380, BGIOSGA010399, BGIOSGA010409, BGIOSGA010411, BGIOSGA010415, BGIOSGA010419, BGIOSGA010422, BGIOSGA010423, BGIOSGA010425, BGIOSGA010427, BGIOSGA010432, BGIOSGA010435, BGIOSGA010439, BGIOSGA010441, BGIOSGA010445, BGIOSGA010446, BGIOSGA010448, BGIOSGA010449, BGIOSGA010450, BGIOSGA010453,
BGIOSGA010457, BGIOSGA010458, BGIOSGA010459, BGIOSGA010460, BGIOSGA010464, BGIOSGA010465, BGIOSGA010467, BGIOSGA010472, BGIOSGA010474, BGIOSGA010476, BGIOSGA010479, BGIOSGA010480, BGIOSGA010483, BGIOSGA010485, BGIOSGA010486, BGIOSGA010489, BGIOSGA010492, BGIOSGA010494, BGIOSGA010497, BGIOSGA010501, BGIOSGA010503, BGIOSGA010509, BGIOSGA010510, BGIOSGA010511, BGIOSGA010512,
BGIOSGA010515, BGIOSGA010516, BGIOSGA010518, BGIOSGA010520, BGIOSGA010521, BGIOSGA010528, BGIOSGA010531, BGIOSGA010534, BGIOSGA010538, BGIOSGA010539, BGIOSGA010541, BGIOSGA010542, BGIOSGA010544, BGIOSGA010546, BGIOSGA010554, BGIOSGA010555, BGIOSGA010560, BGIOSGA010561, BGIOSGA010563, BGIOSGA010564, BGIOSGA010565, BGIOSGA010567, BGIOSGA010573, BGIOSGA010575, BGIOSGA010584,
BGIOSGA010585, BGIOSGA010586, BGIOSGA010590, BGIOSGA010591, BGIOSGA010593, BGIOSGA010596, BGIOSGA010600, BGIOSGA010602, BGIOSGA010605, BGIOSGA010606, BGIOSGA010611, BGIOSGA010613, BGIOSGA010614, BGIOSGA010619, BGIOSGA010625, BGIOSGA010627, BGIOSGA010629, BGIOSGA010630, BGIOSGA010631, BGIOSGA010632, BGIOSGA010633, BGIOSGA010634, BGIOSGA010638, BGIOSGA010642, BGIOSGA010644,
BGIOSGA010645, BGIOSGA010647, BGIOSGA010648, BGIOSGA010654, BGIOSGA010662, BGIOSGA010667, BGIOSGA010668, BGIOSGA010672, BGIOSGA010673, BGIOSGA010674, BGIOSGA010676, BGIOSGA010679, BGIOSGA010684, BGIOSGA010685, BGIOSGA010686, BGIOSGA010689, BGIOSGA010692, BGIOSGA010694, BGIOSGA010695, BGIOSGA010697, BGIOSGA010698, BGIOSGA010700, BGIOSGA010701, BGIOSGA010704, BGIOSGA010705,
BGIOSGA010706, BGIOSGA010707, BGIOSGA010709, BGIOSGA010711, BGIOSGA010714, BGIOSGA010715, BGIOSGA010716, BGIOSGA010723, BGIOSGA010725, BGIOSGA010726, BGIOSGA010727, BGIOSGA010730, BGIOSGA010731, BGIOSGA010733, BGIOSGA010735, BGIOSGA010736, BGIOSGA010738, BGIOSGA010745, BGIOSGA010747, BGIOSGA010748, BGIOSGA010749, BGIOSGA010751, BGIOSGA010752, BGIOSGA010754, BGIOSGA010758,
BGIOSGA010759, BGIOSGA010760, BGIOSGA010764, BGIOSGA010767, BGIOSGA010770, BGIOSGA010772, BGIOSGA010775, BGIOSGA010776, BGIOSGA010777, BGIOSGA010778, BGIOSGA010779, BGIOSGA010780, BGIOSGA010785, BGIOSGA010787, BGIOSGA010789, BGIOSGA010791, BGIOSGA010800, BGIOSGA010801, BGIOSGA010804, BGIOSGA010807, BGIOSGA010809, BGIOSGA010810, BGIOSGA010812, BGIOSGA010813, BGIOSGA010815,
BGIOSGA010816, BGIOSGA010817, BGIOSGA010818, BGIOSGA010819, BGIOSGA010824, BGIOSGA010825, BGIOSGA010826, BGIOSGA010829, BGIOSGA010833, BGIOSGA010835, BGIOSGA010839, BGIOSGA010844, BGIOSGA010846, BGIOSGA010849, BGIOSGA010851, BGIOSGA010853, BGIOSGA010854, BGIOSGA010857, BGIOSGA010858, BGIOSGA010859, BGIOSGA010861, BGIOSGA010867, BGIOSGA010870, BGIOSGA010874, BGIOSGA010876,
BGIOSGA010877, BGIOSGA010878, BGIOSGA010880, BGIOSGA010881, BGIOSGA010883, BGIOSGA010885, BGIOSGA010886, BGIOSGA010890, BGIOSGA010894, BGIOSGA010904, BGIOSGA010907, BGIOSGA010908, BGIOSGA010909, BGIOSGA010910, BGIOSGA010912, BGIOSGA010916, BGIOSGA010920, BGIOSGA010922, BGIOSGA010924, BGIOSGA010925, BGIOSGA010926, BGIOSGA010927, BGIOSGA010928, BGIOSGA010929, BGIOSGA010934,
BGIOSGA010935, BGIOSGA010938, BGIOSGA010939, BGIOSGA010940, BGIOSGA010941, BGIOSGA010943, BGIOSGA010945, BGIOSGA010946, BGIOSGA010947, BGIOSGA010948, BGIOSGA010949, BGIOSGA010951, BGIOSGA010956, BGIOSGA010961, BGIOSGA010962, BGIOSGA010965, BGIOSGA010966, BGIOSGA010967, BGIOSGA010972, BGIOSGA010974, BGIOSGA010975, BGIOSGA010978, BGIOSGA010980, BGIOSGA010981, BGIOSGA010984,
BGIOSGA010985, BGIOSGA010988, BGIOSGA010991, BGIOSGA010992, BGIOSGA010993, BGIOSGA010994, BGIOSGA011003, BGIOSGA011004, BGIOSGA011005, BGIOSGA011006, BGIOSGA011009, BGIOSGA011012, BGIOSGA011016, BGIOSGA011023, BGIOSGA011026, BGIOSGA011028, BGIOSGA011031, BGIOSGA011032, BGIOSGA011036, BGIOSGA011040, BGIOSGA011048, BGIOSGA011049, BGIOSGA011050, BGIOSGA011052, BGIOSGA011053,
BGIOSGA011056, BGIOSGA011057, BGIOSGA011059, BGIOSGA011061, BGIOSGA011063, BGIOSGA011064, BGIOSGA011066, BGIOSGA011067, BGIOSGA011070, BGIOSGA011072, BGIOSGA011073, BGIOSGA011075, BGIOSGA011078, BGIOSGA011080, BGIOSGA011085, BGIOSGA011087, BGIOSGA011088, BGIOSGA011089, BGIOSGA011090, BGIOSGA011092, BGIOSGA011093, BGIOSGA011094, BGIOSGA011097, BGIOSGA011099, BGIOSGA011100,
BGIOSGA011101, BGIOSGA011106, BGIOSGA011114, BGIOSGA011115, BGIOSGA011116, BGIOSGA011118, BGIOSGA011119, BGIOSGA011120, BGIOSGA011124, BGIOSGA011126, BGIOSGA011130, BGIOSGA011132, BGIOSGA011137, BGIOSGA011138, BGIOSGA011139, BGIOSGA011140, BGIOSGA011145, BGIOSGA011146, BGIOSGA011148, BGIOSGA011149, BGIOSGA011151, BGIOSGA011154, BGIOSGA011162, BGIOSGA011163, BGIOSGA011167,
BGIOSGA011168, BGIOSGA011169, BGIOSGA011170, BGIOSGA011171, BGIOSGA011173, BGIOSGA011174, BGIOSGA011175, BGIOSGA011178, BGIOSGA011180, BGIOSGA011182, BGIOSGA011183, BGIOSGA011189, BGIOSGA011192, BGIOSGA011195, BGIOSGA011199, BGIOSGA011208, BGIOSGA011210, BGIOSGA011211, BGIOSGA011212, BGIOSGA011213, BGIOSGA011215, BGIOSGA011219, BGIOSGA011220, BGIOSGA011223, BGIOSGA011224,
BGIOSGA011227, BGIOSGA011228, BGIOSGA011229, BGIOSGA011230, BGIOSGA011231, BGIOSGA011233, BGIOSGA011234, BGIOSGA011235, BGIOSGA011236, BGIOSGA011239, BGIOSGA011242, BGIOSGA011244, BGIOSGA011247, BGIOSGA011249, BGIOSGA011251, BGIOSGA011253, BGIOSGA011256, BGIOSGA011257, BGIOSGA011258, BGIOSGA011259, BGIOSGA011261, BGIOSGA011262, BGIOSGA011263, BGIOSGA011264, BGIOSGA011268,
BGIOSGA011270, BGIOSGA011271, BGIOSGA011272, BGIOSGA011273, BGIOSGA011274, BGIOSGA011275, BGIOSGA011280, BGIOSGA011281, BGIOSGA011282, BGIOSGA011283, BGIOSGA011286, BGIOSGA011288, BGIOSGA011289, BGIOSGA011292, BGIOSGA011293, BGIOSGA011294, BGIOSGA011299, BGIOSGA011300, BGIOSGA011301, BGIOSGA011304, BGIOSGA011305, BGIOSGA011306, BGIOSGA011307, BGIOSGA011312, BGIOSGA011316,
BGIOSGA011317, BGIOSGA011320, BGIOSGA011321, BGIOSGA011327, BGIOSGA011333, BGIOSGA011336, BGIOSGA011339, BGIOSGA011340, BGIOSGA011343, BGIOSGA011344, BGIOSGA011345, BGIOSGA011347, BGIOSGA011348, BGIOSGA011350, BGIOSGA011354, BGIOSGA011356, BGIOSGA011357, BGIOSGA011361, BGIOSGA011365, BGIOSGA011367, BGIOSGA011371, BGIOSGA011372, BGIOSGA011374, BGIOSGA011377, BGIOSGA011380,
BGIOSGA011381, BGIOSGA011383, BGIOSGA011386, BGIOSGA011388, BGIOSGA011389, BGIOSGA011390, BGIOSGA011391, BGIOSGA011393, BGIOSGA011395, BGIOSGA011396, BGIOSGA011397, BGIOSGA011398, BGIOSGA011399, BGIOSGA011401, BGIOSGA011402, BGIOSGA011404, BGIOSGA011405, BGIOSGA011407, BGIOSGA011413, BGIOSGA011414, BGIOSGA011416, BGIOSGA011417, BGIOSGA011418, BGIOSGA011419, BGIOSGA011420,
BGIOSGA011421, BGIOSGA011423, BGIOSGA011426, BGIOSGA011429, BGIOSGA011433, BGIOSGA011434, BGIOSGA011436, BGIOSGA011437, BGIOSGA011438, BGIOSGA011441, BGIOSGA011444, BGIOSGA011445, BGIOSGA011447, BGIOSGA011448, BGIOSGA011449, BGIOSGA011456, BGIOSGA011460, BGIOSGA011462, BGIOSGA011463, BGIOSGA011464, BGIOSGA011466, BGIOSGA011472, BGIOSGA011473, BGIOSGA011476, BGIOSGA011481,
BGIOSGA011488, BGIOSGA011490, BGIOSGA011492, BGIOSGA011494, BGIOSGA011497, BGIOSGA011499, BGIOSGA011500, BGIOSGA011501, BGIOSGA011502, BGIOSGA011506, BGIOSGA011509, BGIOSGA011510, BGIOSGA011514, BGIOSGA011518, BGIOSGA011519, BGIOSGA011521, BGIOSGA011525, BGIOSGA011526, BGIOSGA011528, BGIOSGA011529, BGIOSGA011530, BGIOSGA011531, BGIOSGA011533, BGIOSGA011534, BGIOSGA011535,
BGIOSGA011537, BGIOSGA011540, BGIOSGA011541, BGIOSGA011542, BGIOSGA011544, BGIOSGA011545, BGIOSGA011546, BGIOSGA011549, BGIOSGA011555, BGIOSGA011559, BGIOSGA011563, BGIOSGA011566, BGIOSGA011567, BGIOSGA011570, BGIOSGA011573, BGIOSGA011577, BGIOSGA011578, BGIOSGA011579, BGIOSGA011581, BGIOSGA011583, BGIOSGA011584, BGIOSGA011585, BGIOSGA011588, BGIOSGA011591, BGIOSGA011592,
BGIOSGA011593, BGIOSGA011597, BGIOSGA011598, BGIOSGA011599, BGIOSGA011600, BGIOSGA011601, BGIOSGA011602, BGIOSGA011604, BGIOSGA011607, BGIOSGA011611, BGIOSGA011616, BGIOSGA011621, BGIOSGA011624, BGIOSGA011625, BGIOSGA011626, BGIOSGA011630, BGIOSGA011631, BGIOSGA011632, BGIOSGA011634, BGIOSGA011639, BGIOSGA011640, BGIOSGA011641, BGIOSGA011645, BGIOSGA011646, BGIOSGA011649,
BGIOSGA011653, BGIOSGA011655, BGIOSGA011656, BGIOSGA011659, BGIOSGA011662, BGIOSGA011663, BGIOSGA011673, BGIOSGA011675, BGIOSGA011677, BGIOSGA011679, BGIOSGA011680, BGIOSGA011683, BGIOSGA011689, BGIOSGA011690, BGIOSGA011692, BGIOSGA011698, BGIOSGA011699, BGIOSGA011702, BGIOSGA011703, BGIOSGA011705, BGIOSGA011708, BGIOSGA011709, BGIOSGA011710, BGIOSGA011711, BGIOSGA011712,
BGIOSGA011716, BGIOSGA011718, BGIOSGA011719, BGIOSGA011720, BGIOSGA011722, BGIOSGA011724, BGIOSGA011725, BGIOSGA011726, BGIOSGA011728, BGIOSGA011729, BGIOSGA011730, BGIOSGA011732, BGIOSGA011735, BGIOSGA011738, BGIOSGA011740, BGIOSGA011741, BGIOSGA011742, BGIOSGA011743, BGIOSGA011744, BGIOSGA011745, BGIOSGA011746, BGIOSGA011751, BGIOSGA011755, BGIOSGA011757, BGIOSGA011758,
BGIOSGA011759, BGIOSGA011762, BGIOSGA011771, BGIOSGA011773, BGIOSGA011775, BGIOSGA011776, BGIOSGA011780, BGIOSGA011784, BGIOSGA011785, BGIOSGA011786, BGIOSGA011787, BGIOSGA011788, BGIOSGA011790, BGIOSGA011791, BGIOSGA011792, BGIOSGA011793, BGIOSGA011795, BGIOSGA011796, BGIOSGA011798, BGIOSGA011799, BGIOSGA011800, BGIOSGA011801, BGIOSGA011802, BGIOSGA011803, BGIOSGA011804,
BGIOSGA011811, BGIOSGA011815, BGIOSGA011816, BGIOSGA011818, BGIOSGA011819, BGIOSGA011826, BGIOSGA011828, BGIOSGA011832, BGIOSGA011835, BGIOSGA011839, BGIOSGA011842, BGIOSGA011843, BGIOSGA011845, BGIOSGA011849, BGIOSGA011851, BGIOSGA011852, BGIOSGA011854, BGIOSGA011859, BGIOSGA011860, BGIOSGA011861, BGIOSGA011865, BGIOSGA011867, BGIOSGA011869, BGIOSGA011870, BGIOSGA011871,
BGIOSGA011875, BGIOSGA011879, BGIOSGA011886, BGIOSGA011889, BGIOSGA011892, BGIOSGA011893, BGIOSGA011894, BGIOSGA011895, BGIOSGA011896, BGIOSGA011897, BGIOSGA011899, BGIOSGA011901, BGIOSGA011903, BGIOSGA011908, BGIOSGA011914, BGIOSGA011917, BGIOSGA011918, BGIOSGA011919, BGIOSGA011922, BGIOSGA011925, BGIOSGA011929, BGIOSGA011930, BGIOSGA011931, BGIOSGA011932, BGIOSGA011933,
BGIOSGA011934, BGIOSGA011935, BGIOSGA011936, BGIOSGA011938, BGIOSGA011943, BGIOSGA011944, BGIOSGA011945, BGIOSGA011946, BGIOSGA011947, BGIOSGA011952, BGIOSGA011954, BGIOSGA011960, BGIOSGA011961, BGIOSGA011962, BGIOSGA011964, BGIOSGA011965, BGIOSGA011967, BGIOSGA011968, BGIOSGA011969, BGIOSGA011976, BGIOSGA011978, BGIOSGA011979, BGIOSGA011980, BGIOSGA011982, BGIOSGA011983,
BGIOSGA011987, BGIOSGA011989, BGIOSGA011997, BGIOSGA011999, BGIOSGA012000, BGIOSGA012001, BGIOSGA012002, BGIOSGA012003, BGIOSGA012005, BGIOSGA012007, BGIOSGA012008, BGIOSGA012009, BGIOSGA012013, BGIOSGA012014, BGIOSGA012016, BGIOSGA012018, BGIOSGA012020, BGIOSGA012026, BGIOSGA012028, BGIOSGA012029, BGIOSGA012032, BGIOSGA012033, BGIOSGA012036, BGIOSGA012038, BGIOSGA012039,
BGIOSGA012040, BGIOSGA012048, BGIOSGA012049, BGIOSGA012050, BGIOSGA012051, BGIOSGA012053, BGIOSGA012054, BGIOSGA012056, BGIOSGA012058, BGIOSGA012060, BGIOSGA012061, BGIOSGA012063, BGIOSGA012066, BGIOSGA012067, BGIOSGA012071, BGIOSGA012074, BGIOSGA012075, BGIOSGA012076, BGIOSGA012077, BGIOSGA012078, BGIOSGA012080, BGIOSGA012081, BGIOSGA012083, BGIOSGA012084, BGIOSGA012085,
BGIOSGA012086, BGIOSGA012089, BGIOSGA012093, BGIOSGA012097, BGIOSGA012098, BGIOSGA012103, BGIOSGA012104, BGIOSGA012111, BGIOSGA012112, BGIOSGA012113, BGIOSGA012115, BGIOSGA012116, BGIOSGA012119, BGIOSGA012120, BGIOSGA012128, BGIOSGA012133, BGIOSGA012134, BGIOSGA012136, BGIOSGA012137, BGIOSGA012141, BGIOSGA012142, BGIOSGA012144, BGIOSGA012145, BGIOSGA012148, BGIOSGA012149,
BGIOSGA012150, BGIOSGA012151, BGIOSGA012154, BGIOSGA012155, BGIOSGA012160, BGIOSGA012161, BGIOSGA012162, BGIOSGA012163, BGIOSGA012166, BGIOSGA012167, BGIOSGA012168, BGIOSGA012171, BGIOSGA012174, BGIOSGA012176, BGIOSGA012181, BGIOSGA012183, BGIOSGA012185, BGIOSGA012189, BGIOSGA012190, BGIOSGA012194, BGIOSGA012195, BGIOSGA012196, BGIOSGA012197, BGIOSGA012201, BGIOSGA012203,
BGIOSGA012204, BGIOSGA012205, BGIOSGA012206, BGIOSGA012212, BGIOSGA012214, BGIOSGA012222, BGIOSGA012225, BGIOSGA012230, BGIOSGA012231, BGIOSGA012234, BGIOSGA012235, BGIOSGA012239, BGIOSGA012241, BGIOSGA012242, BGIOSGA012248, BGIOSGA012249, BGIOSGA012250, BGIOSGA012252, BGIOSGA012256, BGIOSGA012257, BGIOSGA012259, BGIOSGA012260, BGIOSGA012261, BGIOSGA012262, BGIOSGA012263,
BGIOSGA012265, BGIOSGA012268, BGIOSGA012269, BGIOSGA012271, BGIOSGA012272, BGIOSGA012273, BGIOSGA012276, BGIOSGA012279, BGIOSGA012281, BGIOSGA012284, BGIOSGA012286, BGIOSGA012287, BGIOSGA012288, BGIOSGA012290, BGIOSGA012292, BGIOSGA012294, BGIOSGA012300, BGIOSGA012302, BGIOSGA012303, BGIOSGA012305, BGIOSGA012306, BGIOSGA012309, BGIOSGA012310, BGIOSGA012316, BGIOSGA012317,
BGIOSGA012319, BGIOSGA012320, BGIOSGA012322, BGIOSGA012324, BGIOSGA012325, BGIOSGA012329, BGIOSGA012330, BGIOSGA012335, BGIOSGA012337, BGIOSGA012339, BGIOSGA012341, BGIOSGA012343, BGIOSGA012346, BGIOSGA012348, BGIOSGA012351, BGIOSGA012353, BGIOSGA012354, BGIOSGA012355, BGIOSGA012356, BGIOSGA012361, BGIOSGA012363, BGIOSGA012365, BGIOSGA012366, BGIOSGA012367, BGIOSGA012370,
BGIOSGA012373, BGIOSGA012379, BGIOSGA012381, BGIOSGA012383, BGIOSGA012384, BGIOSGA012385, BGIOSGA012388, BGIOSGA012390, BGIOSGA012391, BGIOSGA012397, BGIOSGA012399, BGIOSGA012407, BGIOSGA012408, BGIOSGA012410, BGIOSGA012412, BGIOSGA012413, BGIOSGA012415, BGIOSGA012416, BGIOSGA012418, BGIOSGA012419, BGIOSGA012420, BGIOSGA012421, BGIOSGA012425, BGIOSGA012430, BGIOSGA012431,
BGIOSGA012432, BGIOSGA012434, BGIOSGA012435, BGIOSGA012437, BGIOSGA012438, BGIOSGA012439, BGIOSGA012442, BGIOSGA012444, BGIOSGA012446, BGIOSGA012447, BGIOSGA012448, BGIOSGA012450, BGIOSGA012452, BGIOSGA012453, BGIOSGA012454, BGIOSGA012457, BGIOSGA012458, BGIOSGA012460, BGIOSGA012462, BGIOSGA012464, BGIOSGA012465, BGIOSGA012468, BGIOSGA012470, BGIOSGA012471, BGIOSGA012473,
BGIOSGA012479, BGIOSGA012480, BGIOSGA012482, BGIOSGA012484, BGIOSGA012487, BGIOSGA012489, BGIOSGA012491, BGIOSGA012492, BGIOSGA012493, BGIOSGA012494, BGIOSGA012495, BGIOSGA012496, BGIOSGA012505, BGIOSGA012511, BGIOSGA012512, BGIOSGA012514, BGIOSGA012516, BGIOSGA012521, BGIOSGA012522, BGIOSGA012524, BGIOSGA012526, BGIOSGA012531, BGIOSGA012532, BGIOSGA012533, BGIOSGA012537,
BGIOSGA012538, BGIOSGA012541, BGIOSGA012544, BGIOSGA012546, BGIOSGA012548, BGIOSGA012551, BGIOSGA012555, BGIOSGA012560, BGIOSGA012562, BGIOSGA012563, BGIOSGA012567, BGIOSGA012571, BGIOSGA012572, BGIOSGA012573, BGIOSGA012574, BGIOSGA012577, BGIOSGA012578, BGIOSGA012579, BGIOSGA012581, BGIOSGA012587, BGIOSGA012588, BGIOSGA012589, BGIOSGA012590, BGIOSGA012591, BGIOSGA012592,
BGIOSGA012593, BGIOSGA012595, BGIOSGA012597, BGIOSGA012599, BGIOSGA012601, BGIOSGA012602, BGIOSGA012603, BGIOSGA012604, BGIOSGA012605, BGIOSGA012607, BGIOSGA012608, BGIOSGA012609, BGIOSGA012612, BGIOSGA012613, BGIOSGA012614, BGIOSGA012615, BGIOSGA012618, BGIOSGA012620, BGIOSGA012622, BGIOSGA012625, BGIOSGA012629, BGIOSGA012630, BGIOSGA012631, BGIOSGA012632, BGIOSGA012637,
BGIOSGA012638, BGIOSGA012641, BGIOSGA012642, BGIOSGA012644, BGIOSGA012645, BGIOSGA012647, BGIOSGA012648, BGIOSGA012649, BGIOSGA012652, BGIOSGA012654, BGIOSGA012655, BGIOSGA012658, BGIOSGA012660, BGIOSGA012665, BGIOSGA012666, BGIOSGA012667, BGIOSGA012671, BGIOSGA012672, BGIOSGA012675, BGIOSGA012676, BGIOSGA012677, BGIOSGA012683, BGIOSGA012686, BGIOSGA012688, BGIOSGA012690,
BGIOSGA012691, BGIOSGA012693, BGIOSGA012695, BGIOSGA012696, BGIOSGA012698, BGIOSGA012699, BGIOSGA012700, BGIOSGA012701, BGIOSGA012704, BGIOSGA012705, BGIOSGA012711, BGIOSGA012714, BGIOSGA012716, BGIOSGA012717, BGIOSGA012718, BGIOSGA012719, BGIOSGA012720, BGIOSGA012721, BGIOSGA012722, BGIOSGA012723, BGIOSGA012724, BGIOSGA012726, BGIOSGA012727, BGIOSGA012728, BGIOSGA012730,
BGIOSGA012731, BGIOSGA012734, BGIOSGA012739, BGIOSGA012741, BGIOSGA012743, BGIOSGA012744, BGIOSGA012745, BGIOSGA012746, BGIOSGA012750, BGIOSGA012751, BGIOSGA012754, BGIOSGA012755, BGIOSGA012756, BGIOSGA012758, BGIOSGA012759, BGIOSGA012760, BGIOSGA012761, BGIOSGA012763, BGIOSGA012764, BGIOSGA012767, BGIOSGA012770, BGIOSGA012773, BGIOSGA012774, BGIOSGA012777, BGIOSGA012780,
BGIOSGA012781, BGIOSGA012782, BGIOSGA012783, BGIOSGA012784, BGIOSGA012787, BGIOSGA012788, BGIOSGA012791, BGIOSGA012792, BGIOSGA012803, BGIOSGA012805, BGIOSGA012806, BGIOSGA012808, BGIOSGA012811, BGIOSGA012815, BGIOSGA012819, BGIOSGA012825, BGIOSGA012826, BGIOSGA012829, BGIOSGA012830, BGIOSGA012834, BGIOSGA012835, BGIOSGA012837, BGIOSGA012838, BGIOSGA012844, BGIOSGA012846,
BGIOSGA012847, BGIOSGA012848, BGIOSGA012850, BGIOSGA012851, BGIOSGA012854, BGIOSGA012855, BGIOSGA012860, BGIOSGA012862, BGIOSGA012863, BGIOSGA012866, BGIOSGA012868, BGIOSGA012869, BGIOSGA012870, BGIOSGA012871, BGIOSGA012883, BGIOSGA012885, BGIOSGA012886, BGIOSGA012888, BGIOSGA012889, BGIOSGA012890, BGIOSGA012891, BGIOSGA012894, BGIOSGA012895, BGIOSGA012897, BGIOSGA012898,
BGIOSGA012899, BGIOSGA012900, BGIOSGA012906, BGIOSGA012909, BGIOSGA012910, BGIOSGA012911, BGIOSGA012915, BGIOSGA012917, BGIOSGA012922, BGIOSGA012923, BGIOSGA012924, BGIOSGA012925, BGIOSGA012929, BGIOSGA012930, BGIOSGA012931, BGIOSGA012932, BGIOSGA012933, BGIOSGA012936, BGIOSGA012942, BGIOSGA012944, BGIOSGA012953, BGIOSGA012959, BGIOSGA012961, BGIOSGA012962, BGIOSGA012964

Regulon: BGIOSGA011298 targets
